# Citrobacter sp. RHBSTW-01044

Carbohydrate-active enzymes of this genome, by CAZy family (locus or protein name [GenBank protein]).
Taxonomy ID: 2742678
Lineage: cellular organisms; Bacteria; Pseudomonadati; Pseudomonadota; Gammaproteobacteria; Enterobacterales; Enterobacteriaceae; Citrobacter; unclassified Citrobacter
Glycoside Hydrolases (GH) in 58 proteins; GlycosylTransferases (GT) in 45 proteins; Carbohydrate Esterases (CE) in 6 proteins; Carbohydrate-Binding Modules (CBM) in 9 proteins

GH1 (4): HV352_06385 [QLR13660.1]; HV352_00195 [QLR12503.1]; HV352_04960 [QLR13399.1]; HV352_04085 (BglA) [QLR13232.1]
GH2 (2): HV352_03020 (EbgA) [QLR13032.1]; HV352_18440 [QLR15880.1]
GH3 (2): HV352_08325 (BglX) [QLR14019.1]; HV352_14330 (NagZ) [QLR15115.1]
GH4 (3): HV352_20915 [QLR16344.1]; HV352_12885 [QLR14861.1]; HV352_21475 (MelA) [QLR16444.1]
GH13 (5): HV352_00700 (MalS) [QLR12599.1]; HV352_03000 [QLR13028.1]; HV352_20740 (TreC) [QLR16310.1]; HV352_10825 [QLR14480.1]; HV352_09315 (AmyA) [QLR14207.1]
GH18 (2): HV352_13090 [QLR14898.1]; HV352_19895 [QLR16154.1]
GH19 (1): HV352_07130 [QLR13791.1]
GH23 (4): HV352_03735 (MltC) [QLR13166.1]; HV352_06070 (MltF) [QLR13598.1]; HV352_10005 (EmtA) [QLR14336.1]; HV352_20025 (SltY) [QLR16179.1]
GH23+CBM50+CBM50 (1): HV352_18925 (MltD) [QLR15972.1]
GH24 (4): HV352_00965 (fragment) [QLR12650.1]; HV352_05635 [QLR13524.1]; HV352_14030 [QLR15065.1]; HV352_13585 [QLR14987.1]
GH31 (2): HV352_00315 (YicI) [QLR12526.1]; HV352_22805 [QLR16685.1]
GH32 (1): HV352_10205 [QLR14371.1]
GH36 (1): HV352_19345 [QLR16980.1]
GH37 (2): HV352_00980 (TreF) [QLR12653.1]; HV352_10050 [QLR14343.1]
GH38 (2): HV352_16455 (MngB) [QLR15511.1]; HV352_22605 [QLR16646.1]
GH43 (1): HV352_19405 [QLR16060.1]
GH65 (1): HV352_10860 [QLR14487.1]
GH73 (1): HV352_14530 (FlgJ) [QLR15151.1]
GH77 (1): HV352_01455 (MalQ) [QLR12741.1]
GH78 (1): HV352_09640 [QLR14267.1]
GH91 (1): HV352_10210 [QLR14372.1]
GH102 (1): HV352_04475 (MltA) [QLR13304.1]
GH103 (1): HV352_05035 (MltB) [QLR13412.1]
GH105 (1): HV352_09665 [QLR14271.1]
GH130 (1): HV352_03005 [QLR13029.1]
GH186 (2): HV352_14685 (MdoG) [QLR16949.1]; HV352_11135 [QLR14537.1]
GHnc (3): HV352_00705 [QLR12600.1]; HV352_00100 [QLR12484.1]; HV352_14455 (YceG) [QLR15136.1]
GT2 (9): HV352_04230 [QLR13259.1]; HV352_05360 [QLR13471.1]; HV352_01160 [QLR12687.1]; HV352_00540 [QLR16824.1]; HV352_08780 [QLR14107.1]; HV352_14680 (MdoH) [QLR15179.1]; HV352_08700 (WcaE) [QLR14093.1]; HV352_07710 (ArnC) [QLR13901.1]; HV352_08680 (WcaA) [QLR14089.1]
GT4 (8): HV352_04185 (TviE) [QLR13250.1]; HV352_05365 [QLR13472.1]; HV352_05370 [QLR13473.1]; HV352_00470 [QLR12556.1]; HV352_00490 [QLR12559.1]; HV352_08725 (WcaI) [QLR14098.1]; HV352_08795 [QLR14110.1]; HV352_08755 (WcaL) [QLR14103.1]
GT4+GT2 (1): HV352_08800 [QLR14111.1]
GT5 (1): HV352_01415 (GlgA) [QLR12734.1]
GT8 (2): HV352_00485 [QLR12558.1]; HV352_00480 (WaaO) [QLR16822.1]
GT9 (3): HV352_00500 (RfaC) [QLR12560.1]; HV352_00465 (RfaQ) [QLR12555.1]; HV352_00505 (RfaF) [QLR12561.1]
GT19 (1): HV352_19075 (LpxB) [QLR15996.1]
GT20 (1): HV352_09555 (OtsA) [QLR14251.1]
GT26 (1): HV352_23180 (RffM) [QLR16747.1]
GT28 (1): HV352_19505 (MurG) [QLR16080.1]
GT30 (1): HV352_00460 (WaaA) [QLR12554.1]
GT35 (2): HV352_01420 (GlgP) [QLR12735.1]; HV352_01450 (MalP) [QLR12740.1]
GT51 (4): HV352_02400 (MtgA) [QLR12917.1]; HV352_06280 (PbpC) [QLR13639.1]; HV352_01555 (MrcA) [QLR12761.1]; HV352_19230 (MrcB) [QLR16027.1]
GT56 (1): HV352_23190 [QLR16749.1]
GT83 (1): HV352_07695 (ArnT) [QLR13898.1]
GT84+GH189+GH94 (1): HV352_14200 [QLR15093.1]
GT119 (2): HV352_19510 (FtsW) [QLR16081.1]; HV352_16880 (MrdB) [QLR15586.1]
GT120 (1): HV352_23185 (WzyE) [QLR16748.1]
GT121 (1): HV352_00495 (RfaL) [QLR16823.1]
GTnc (2): HV352_08690 (WcaC) [QLR14091.1]; HV352_08810 [QLR14113.1]
CE4+GH153 (1): HV352_04225 (PgaB) [QLR13258.1]
CE8 (1): HV352_16110 [QLR15452.1]
CE9 (3): HV352_02745 (NagA) [QLR12981.1]; HV352_06825 [QLR13741.1]; HV352_16720 (NagA) [QLR15561.1]
CE11 (1): HV352_19475 (LpxC) [QLR16074.1]
CBM5+CBM5+GH18 (1): HV352_22295 [QLR16587.1]
CBM34+GH13 (1): HV352_18125 (MalZ) [QLR15826.1]
CBM48+GH13 (2): HV352_01400 (GlgB) [QLR12731.1]; HV352_01405 (GlgX) [QLR12732.1]
CBM50 (4): HV352_04155 [QLR13245.1]; HV352_05220 (LysM) [QLR13444.1]; HV352_04810 (NlpD) [QLR13370.1]; HV352_13805 (MepM) [QLR15027.1]